One subsystem of KBase model GCF_000953015.1, a genome-scale metabolic model of Candidatus Methylopumilus turicensis: 3 reactions and 3 genes.
The model file names no subsystems; reactions are grouped by the subsystem or pathway that their identifiers have in BiGG, VMH, KEGG or MetaCyc, so a group may be only a fragment of its pathway.

- L-Aspartate + H+ → CO2 + beta-Alanine in the cytosol. L-aspartate 1-carboxy-lyase (beta-alanine-forming) (EC 4.1.1.11, 4.1.1.15), encoded by BN1209_RS06835. KEGG R00489.
- NADH + 2 H+ + beta-Alanine ⇌ H2O + NAD + 3-Aminopropanal in the cytosol. 3-aminopropanal:NAD+ oxidoreductase (EC 1.2.1.-, 1.2.1.19, 1.2.1.3), encoded by BN1209_RS03360. KEGG R00904.
- ATP + beta-Alanine + Pantoate → PPi + AMP + 2 H+ + PAN in the cytosol. (R)-Pantoate:beta-alanine ligase (AMP-forming) (EC 6.3.2.1), encoded by BN1209_RS06830. KEGG R02473.

Genes: BN1209_RS06835, BN1209_RS03360, BN1209_RS06830

Subsystem: beta-Alanine metabolism